CTP biosynthesis via salvage pathway in Mandrillus leucophaeus

Class: Pyrimidine metabolism. Proteins placed by automatic annotation (unreviewed entries).

Sub-pathway: CTP from cytidine
Step 1 of 3: uridine/cytidine kinase (EC 2.7.1.48). Genes: ENSMLEG00000037571.1 (A0A2K5ZG03), ENSMLEG00000038306.1 (A0A2K5ZK33)
  uridine + ATP = UMP + ADP + H(+) [RHEA:16825]
  cytidine + ATP = CMP + ADP + H(+) [RHEA:24674]
Step 1 of 3: uridine/cytidine kinase (EC 2.7.1.48). Genes: ENSMLEG00000035887.1 (A0A2K5Z6C5), ENSMLEG00000037571.1 (A0A2K5ZFY6)
  cytidine + ATP = CMP + ADP + H(+) [RHEA:24674]
  uridine + ATP = UMP + ADP + H(+) [RHEA:16825]
